Organism: Obba rivulosa. Proteins placed by automatic annotation (unreviewed entries).

Sub-pathway: L-serine from 3-phospho-D-glycerate
Step 2 of 3: phosphoserine transaminase (EC 2.6.1.52). Genes: OBBRIDRAFT_721596 (A0A8E2J534)
  O-phospho-L-serine + 2-oxoglutarate = 3-phosphooxypyruvate + L-glutamate [RHEA:14329]
  4-(phosphooxy)-L-threonine + 2-oxoglutarate = (R)-3-hydroxy-2-oxo-4-phosphooxybutanoate + L-glutamate [RHEA:16573]

Pathway: L-serine biosynthesis (amino-acid biosynthesis) in Obba rivulosa.
